EIF5A hypusination in Cytospora schulzeri

Class: Protein modification. Proteins placed by automatic annotation (unreviewed entries).

Member: deoxyhypusine monooxygenase (EC 1.14.99.29). Genes: LIA1 (VMCG_02671, A0A423X1M6)
  [eIF5A protein]-deoxyhypusine + AH2 + O2 = [eIF5A protein]-hypusine + A + H2O [RHEA:14101]
